A KEGG organism pathway
Organism: Pectobacterium aquaticum (Prokaryotes > Bacteria > Enterobacteria > Pectobacterium)
Genes are placed on KEGG's reference pathway by orthology. The organism may not use every step.

## Genes
* DMB82_0002725: 5-formyltetrahydrofolate cyclo-ligase [K01934; EC 6.3.3.2]
* folA (DMB82_0017395): type 3 dihydrofolate reductase [K00287; EC 1.5.1.3]
* DMB82_0006060: serine hydroxymethyltransferase [K00600; EC 2.1.2.1]
* thyA (DMB82_0015920): thymidylate synthase [K00560; EC 2.1.1.45]
* mmuM (DMB82_0012630): homocysteine S-methyltransferase [K00547; EC 2.1.1.10]
* metH (DMB82_0018055): methionine synthase [K00548; EC 2.1.1.13]

The pathway described above: Folate transport and metabolism - Pectobacterium aquaticum
KEGG pathway paqu04981
Class: Organismal Systems > Digestive system
